Pathway: Terpenoid backbone biosynthesis - Acinetobacter variabilis
KEGG pathway avb00900
Organism: Acinetobacter variabilis (Prokaryotes > Bacteria > other Gammaproteobacteria > Acinetobacter)
Projected from a reference pathway through KEGG orthologs, so not all of it need apply to this organism.
Class: Metabolism > Metabolism of terpenoids and polyketides

C5 isoprenoid biosynthesis, non-mevalonate pathway (module M00096, partly present):
1) D-Glyceraldehyde 3-phosphate + Pyruvate <=> 1-Deoxy-D-xylulose 5-phosphate. Pyruvate + D-Glyceraldehyde 3-phosphate <=> 1-Deoxy-D-xylulose 5-phosphate + CO2 (R05636, EC 2.2.1.7). Catalysed by 1-deoxy-D-xylulose-5-phosphate synthase: dxs (RYU24_04230).
2) 1-Deoxy-D-xylulose 5-phosphate => 2-C-Methyl-D-erythritol 4-phosphate. 2-C-Methyl-D-erythritol 4-phosphate + NADP+ <=> 1-Deoxy-D-xylulose 5-phosphate + NADPH + H+ (R05688, EC 1.1.1.267). Catalysed by 1-deoxy-D-xylulose-5-phosphate reductoisomerase: dxr (RYU24_18140).
3) 2-C-Methyl-D-erythritol 4-phosphate => 4-(Cytidine 5'-diphospho)-2-C-methyl-D-erythritol. 2-C-Methyl-D-erythritol 4-phosphate + CTP <=> 4-(Cytidine 5'-diphospho)-2-C-methyl-D-erythritol + Diphosphate (R05633, EC 2.7.7.60). Catalysed by 2-C-methyl-D-erythritol 4-phosphate cytidylyltransferase: ispD (RYU24_14270).
4) 4-(Cytidine 5'-diphospho)-2-C-methyl-D-erythritol => 2-Phospho-4-(cytidine 5'-diphospho)-2-C-methyl-D-erythritol. 4-(Cytidine 5'-diphospho)-2-C-methyl-D-erythritol + ATP <=> 2-Phospho-4-(cytidine 5'-diphospho)-2-C-methyl-D-erythritol + ADP (R05634, EC 2.7.1.148). Catalysed by 4-diphosphocytidyl-2-C-methyl-D-erythritol kinase: ispE (RYU24_08650).
5) 2-Phospho-4-(cytidine 5'-diphospho)-2-C-methyl-D-erythritol => 2-C-Methyl-D-erythritol 2,4-cyclodiphosphate. 2-Phospho-4-(cytidine 5'-diphospho)-2-C-methyl-D-erythritol <=> 2-C-Methyl-D-erythritol 2,4-cyclodiphosphate + CMP (R05637, EC 4.6.1.12). Catalysed by 2-C-methyl-D-erythritol 2,4-cyclodiphosphate synthase: ispF (RYU24_14740).
6) 2-C-Methyl-D-erythritol 2,4-cyclodiphosphate => 1-Hydroxy-2-methyl-2-butenyl 4-diphosphate. 2-C-Methyl-D-erythritol 2,4-cyclodiphosphate + 2 Reduced ferredoxin <=> 1-Hydroxy-2-methyl-2-butenyl 4-diphosphate + H2O + 2 Oxidized ferredoxin (R08689, EC 1.17.7.1). Catalysed by (E)-4-hydroxy-3-methylbut-2-enyl-diphosphate synthase: ispG (RYU24_25440). Alternatively: 1-Hydroxy-2-methyl-2-butenyl 4-diphosphate + H2O + Oxidized flavodoxin <=> 2-C-Methyl-D-erythritol 2,4-cyclodiphosphate + Reduced flavodoxin (R10859, EC 1.17.7.3). Catalysed by (E)-4-hydroxy-3-methylbut-2-enyl-diphosphate synthase: ispG.
7) 1-Hydroxy-2-methyl-2-butenyl 4-diphosphate => Isopentenyl diphosphate. 1-Hydroxy-2-methyl-2-butenyl 4-diphosphate + 2 Reduced ferredoxin + 2 H+ <=> Isopentenyl diphosphate + 2 Oxidized ferredoxin + H2O (R05884, EC 1.17.7.4). Catalysed by 4-hydroxy-3-methylbut-2-en-1-yl diphosphate reductase: ispH (RYU24_03700).
8) Isopentenyl diphosphate <=> Dimethylallyl diphosphate. Reaction R01123. No gene is listed for this step.

C10-C20 isoprenoid biosynthesis, bacteria (module M00364, partly present):
1) Dimethylallyl diphosphate + Isopentenyl diphosphate => Geranyl diphosphate. Dimethylallyl diphosphate + Isopentenyl diphosphate <=> Diphosphate + Geranyl diphosphate (R01658, EC 2.5.1.1). Catalysed by farnesyl diphosphate synthase: ispA (RYU24_22580).
2) Geranyl diphosphate + Isopentenyl diphosphate => trans,trans-Farnesyl diphosphate. Geranyl diphosphate + Isopentenyl diphosphate <=> Diphosphate + trans,trans-Farnesyl diphosphate (R02003, EC 2.5.1.10). Catalysed by farnesyl diphosphate synthase: ispA.
3) trans,trans-Farnesyl diphosphate + Isopentenyl diphosphate => Geranylgeranyl diphosphate. Reaction R02061. No gene is listed for this step.

Further reactions:
* Acetyl-CoA <=> Acetoacetyl-CoA. 2 Acetyl-CoA <=> CoA + Acetoacetyl-CoA (R00238, EC 2.3.1.9). Catalysed by acetyl-CoA C-acetyltransferase: fadA_1 (RYU24_06790), thlA_1 (RYU24_06850), fadI (RYU24_12840), thlA_2 (RYU24_15230).
* 1-Hydroxy-2-methyl-2-butenyl 4-diphosphate => Dimethylallyl diphosphate. Dimethylallyl diphosphate + 2 Oxidized ferredoxin + H2O <=> 1-Hydroxy-2-methyl-2-butenyl 4-diphosphate + 2 Reduced ferredoxin + 2 H+ (R08210, EC 1.17.7.4). Catalysed by 4-hydroxy-3-methylbut-2-en-1-yl diphosphate reductase: ispH.
* trans,trans-Farnesyl diphosphate => di-trans,poly-cis-Undecaprenyl diphosphate. trans,trans-Farnesyl diphosphate + 8 Isopentenyl diphosphate <=> di-trans,poly-cis-Undecaprenyl diphosphate + 8 Diphosphate (R06447, EC 2.5.1.31). Catalysed by undecaprenyl diphosphate synthase: ispU (RYU24_18160).
* trans,trans-Farnesyl diphosphate => all-trans-Octaprenyl diphosphate. trans,trans-Farnesyl diphosphate + 5 Isopentenyl diphosphate <=> all-trans-Octaprenyl diphosphate + 5 Diphosphate (R09248, EC 2.5.1.90). Catalysed by octaprenyl-diphosphate synthase: ispB (RYU24_08340).
